A KEGG organism pathway
Organism: Carcharhinus amblyrhynchos (grey reef shark)
The steps and any description are KEGG's general ones. This genome's genes are matched to them by orthology.
Only part of this genome's gene assignments is listed here.

[Reaction sequence 1 (genes listed for only part of it)]
(1) Palmitoyl-CoA => trans-Hexadec-2-enoyl-CoA. Palmitoyl-CoA + FAD <=> trans-Hexadec-2-enoyl-CoA + FADH2 (R01279, EC 1.3.3.6). Catalysed by acyl-CoA oxidase: acox1 (145356412).
(2) trans-Hexadec-2-enoyl-CoA <=> (S)-3-Hydroxyhexadecanoyl-CoA. Reaction R04738.
(3) (S)-3-Hydroxyhexadecanoyl-CoA <=> 3-Oxopalmitoyl-CoA. Reaction R04737.
(4) 3-Oxopalmitoyl-CoA <=> Tetradecanoyl-CoA + Acetyl-CoA. Tetradecanoyl-CoA + Acetyl-CoA <=> CoA + 3-Oxopalmitoyl-CoA (R03991, EC 2.3.1.16). Catalysed by acetyl-CoA acyltransferase 2: acaa2 (145355392).
(5) Tetradecanoyl-CoA => trans-Tetradec-2-enoyl-CoA. Tetradecanoyl-CoA + FAD <=> trans-Tetradec-2-enoyl-CoA + FADH2 (R03990, EC 1.3.3.6). Catalysed by acyl-CoA oxidase: acox1.
(6) trans-Tetradec-2-enoyl-CoA <=> (S)-3-Hydroxytetradecanoyl-CoA. Reaction R04740.
(7) (S)-3-Hydroxytetradecanoyl-CoA <=> 3-Oxotetradecanoyl-CoA. Reaction R04739.
(8) 3-Oxotetradecanoyl-CoA <=> Lauroyl-CoA + Acetyl-CoA. Lauroyl-CoA + Acetyl-CoA <=> CoA + 3-Oxotetradecanoyl-CoA (R03858, EC 2.3.1.16). Catalysed by acetyl-CoA acyltransferase 2: acaa2.
(9) Lauroyl-CoA => 2-trans-Dodecenoyl-CoA. Lauroyl-CoA + FAD <=> 2-trans-Dodecenoyl-CoA + FADH2 (R03857, EC 1.3.3.6). Catalysed by acyl-CoA oxidase: acox1.
(10) 2-trans-Dodecenoyl-CoA <=> (S)-3-Hydroxydodecanoyl-CoA. Reaction R04170.
(11) (S)-3-Hydroxydodecanoyl-CoA <=> 3-Oxododecanoyl-CoA. Reaction R04741.
(12) 3-Oxododecanoyl-CoA <=> Decanoyl-CoA + Acetyl-CoA. Decanoyl-CoA + Acetyl-CoA <=> CoA + 3-Oxododecanoyl-CoA (R04742, EC 2.3.1.16). Catalysed by acetyl-CoA acyltransferase 2: acaa2.
(13) Decanoyl-CoA => trans-Dec-2-enoyl-CoA. Decanoyl-CoA + FAD <=> trans-Dec-2-enoyl-CoA + FADH2 (R04754, EC 1.3.3.6). Catalysed by acyl-CoA oxidase: acox1.
(14) trans-Dec-2-enoyl-CoA <=> (S)-Hydroxydecanoyl-CoA. Reaction R04744.
(15) (S)-Hydroxydecanoyl-CoA <=> 3-Oxodecanoyl-CoA. Reaction R04743.
(16) 3-Oxodecanoyl-CoA <=> Octanoyl-CoA + Acetyl-CoA. Octanoyl-CoA + Acetyl-CoA <=> CoA + 3-Oxodecanoyl-CoA (R03778, EC 2.3.1.16). Catalysed by acetyl-CoA acyltransferase 2: acaa2.
(17) Octanoyl-CoA => trans-Oct-2-enoyl-CoA. Octanoyl-CoA + FAD <=> trans-Oct-2-enoyl-CoA + FADH2 (R03777, EC 1.3.3.6). Catalysed by acyl-CoA oxidase: acox1.
(18) trans-Oct-2-enoyl-CoA <=> (S)-3-Hydroxyoctanoyl-CoA. Reaction R04746.
(19) (S)-3-Hydroxyoctanoyl-CoA <=> 3-Oxooctanoyl-CoA. Reaction R04745.
(20) 3-Oxooctanoyl-CoA <=> Hexanoyl-CoA + Acetyl-CoA. Hexanoyl-CoA + Acetyl-CoA <=> CoA + 3-Oxooctanoyl-CoA (R04747, EC 2.3.1.16). Catalysed by acetyl-CoA acyltransferase 2: acaa2.
(21) Hexanoyl-CoA => trans-Hex-2-enoyl-CoA. Hexanoyl-CoA + FAD <=> trans-Hex-2-enoyl-CoA + FADH2 (R04751, EC 1.3.3.6). Catalysed by acyl-CoA oxidase: acox1.
(22) trans-Hex-2-enoyl-CoA <=> (S)-Hydroxyhexanoyl-CoA. Reaction R04749.
(23) (S)-Hydroxyhexanoyl-CoA <=> 3-Oxohexanoyl-CoA. Reaction R04748.
(24) 3-Oxohexanoyl-CoA <=> Butanoyl-CoA + Acetyl-CoA. Acetyl-CoA + Butanoyl-CoA <=> CoA + 3-Oxohexanoyl-CoA (R01177, EC 2.3.1.16). Catalysed by acetyl-CoA acyltransferase 2: acaa2.
(25) Butanoyl-CoA => Crotonoyl-CoA. Butanoyl-CoA + FAD <=> FADH2 + Crotonoyl-CoA (R01175, EC 1.3.3.6). Catalysed by acyl-CoA oxidase: acox1.
(26) Crotonoyl-CoA <=> (S)-3-Hydroxybutanoyl-CoA. Reaction R03026.
(27) (S)-3-Hydroxybutanoyl-CoA <=> Acetoacetyl-CoA. Reaction R01975.
(28) Acetoacetyl-CoA <=> Acetyl-CoA. 2 Acetyl-CoA <=> CoA + Acetoacetyl-CoA (R00238, EC 2.3.1.16). Catalysed by acetyl-CoA acyltransferase 2: acaa2.

[Further reactions]
  Hexadecanoic acid <=> Palmitoyl-CoA. ATP + Hexadecanoic acid + CoA <=> AMP + Palmitoyl-CoA + Diphosphate (R01280, EC 6.2.1.3). Catalysed by long-chain-fatty-acid---CoA ligase: acsl4a (145342389), LOC145351782 (145351782).

The pathway described above: Fatty acid degradation - Carcharhinus amblyrhynchos (grey reef shark)
KEGG pathway camb00071
Class: Metabolism > Lipid metabolism

[Modules complete in this genome]
  beta-Oxidation, acyl-CoA synthesis (M00086)
